# optic disc anomalies with retinal and/or macular dystrophy

Organism: Mus musculus
Source: Rat Genome Database disease ontology annotations
Evidence codes: ISO sequence orthology

A microphthalmia that has material basis in homozygous mutation in the SIX6 gene on chromosome 14q23.

Genes annotated directly (1):
- Six6 (sine oculis-related homeobox 6): ISO from OMIM

Identifier: DOID:0080635
Synonyms: COLOBOMATOUS OPTIC DISC-MACULAR ATROPHY-CHORIORETINOPATHY SYNDROME; ODRMD; SIX6-RELATED CONDITION
Parent terms: is a autosomal recessive disease; is a microphthalmia
